MapMan bin: Vesicle trafficking > post-Golgi trafficking > clathrin coated vesicle (CCV) machinery > AP-2 cargo adaptor complex > small subunit sigma (AP2S)
Species: Setaria viridis
Database: MapMan bin assignment (PLAZA 5.0)
Identifier: 22.3.1.3.4
Parent bin: Vesicle trafficking > post-Golgi trafficking > clathrin coated vesicle (CCV) machinery > AP-2 cargo adaptor complex

Genes assigned to this bin (2):
- LOC117849686 (AP-2 complex subunit sigma)
- LOC117833580 (AP-2 complex subunit sigma)
